A KEGG organism pathway
Organism: Mycolicibacterium doricum (Prokaryotes > Bacteria > Actinomycetota > Mycolicibacterium)
Genes are placed on KEGG's reference pathway by orthology. The organism may not use every step.

## Reaction sequence 1 (genes listed for only part of it)
1) Palmitoyl-CoA => trans-Hexadec-2-enoyl-CoA. Palmitoyl-CoA + FAD <=> trans-Hexadec-2-enoyl-CoA + FADH2 (R01279, EC 1.3.3.6, 1.3.8.7, 1.3.8.8). Catalysed by acyl-CoA oxidase: MDOR_25430; acyl-CoA dehydrogenase: MDOR_00720, MDOR_10810, MDOR_39220, MDOR_39540, MDOR_39670; long-chain-acyl-CoA dehydrogenase: MDOR_28740, MDOR_39700.
2) trans-Hexadec-2-enoyl-CoA <=> (S)-3-Hydroxyhexadecanoyl-CoA. (S)-3-Hydroxyhexadecanoyl-CoA <=> trans-Hexadec-2-enoyl-CoA + H2O (R04738, EC 4.2.1.17). Catalysed by enoyl-CoA hydratase: echA17 (MDOR_12570), MDOR_26660, MDOR_29220; 3-hydroxyacyl-CoA dehydrogenase / enoyl-CoA hydratase / 3-hydroxybutyryl-CoA epimerase: MDOR_31700.
3) (S)-3-Hydroxyhexadecanoyl-CoA <=> 3-Oxopalmitoyl-CoA. (S)-3-Hydroxyhexadecanoyl-CoA + NAD+ <=> 3-Oxopalmitoyl-CoA + NADH + H+ (R04737, EC 1.1.1.35). Catalysed by 3-hydroxyacyl-CoA dehydrogenase / enoyl-CoA hydratase / 3-hydroxybutyryl-CoA epimerase: MDOR_31700.
4) 3-Oxopalmitoyl-CoA <=> Tetradecanoyl-CoA + Acetyl-CoA. Tetradecanoyl-CoA + Acetyl-CoA <=> CoA + 3-Oxopalmitoyl-CoA (R03991, EC 2.3.1.16). Catalysed by acetyl-CoA acyltransferase: MDOR_26960, MDOR_28760, ltp1 (MDOR_29280).
5) Tetradecanoyl-CoA => trans-Tetradec-2-enoyl-CoA. Tetradecanoyl-CoA + FAD <=> trans-Tetradec-2-enoyl-CoA + FADH2 (R03990, EC 1.3.3.6, 1.3.8.7, 1.3.8.8). Catalysed by acyl-CoA oxidase: MDOR_25430; acyl-CoA dehydrogenase: MDOR_00720, MDOR_10810, MDOR_39220, MDOR_39540, MDOR_39670; long-chain-acyl-CoA dehydrogenase: MDOR_28740, MDOR_39700.
6) trans-Tetradec-2-enoyl-CoA <=> (S)-3-Hydroxytetradecanoyl-CoA. (S)-3-Hydroxytetradecanoyl-CoA <=> trans-Tetradec-2-enoyl-CoA + H2O (R04740, EC 4.2.1.17). Catalysed by enoyl-CoA hydratase: echA17, MDOR_26660, MDOR_29220; 3-hydroxyacyl-CoA dehydrogenase / enoyl-CoA hydratase / 3-hydroxybutyryl-CoA epimerase: MDOR_31700.
7) (S)-3-Hydroxytetradecanoyl-CoA <=> 3-Oxotetradecanoyl-CoA. (S)-3-Hydroxytetradecanoyl-CoA + NAD+ <=> 3-Oxotetradecanoyl-CoA + NADH (R04739, EC 1.1.1.35). Catalysed by 3-hydroxyacyl-CoA dehydrogenase / enoyl-CoA hydratase / 3-hydroxybutyryl-CoA epimerase: MDOR_31700.
8) 3-Oxotetradecanoyl-CoA <=> Lauroyl-CoA + Acetyl-CoA. Lauroyl-CoA + Acetyl-CoA <=> CoA + 3-Oxotetradecanoyl-CoA (R03858, EC 2.3.1.16). Catalysed by acetyl-CoA acyltransferase: MDOR_26960, MDOR_28760, ltp1.
9) Lauroyl-CoA => 2-trans-Dodecenoyl-CoA. Lauroyl-CoA + FAD <=> 2-trans-Dodecenoyl-CoA + FADH2 (R03857, EC 1.3.3.6, 1.3.8.7, 1.3.8.8). Catalysed by acyl-CoA oxidase: MDOR_25430; acyl-CoA dehydrogenase: MDOR_00720, MDOR_10810, MDOR_39220, MDOR_39540, MDOR_39670; long-chain-acyl-CoA dehydrogenase: MDOR_28740, MDOR_39700.
10) 2-trans-Dodecenoyl-CoA <=> (S)-3-Hydroxydodecanoyl-CoA. (S)-3-Hydroxydodecanoyl-CoA <=> 2-trans-Dodecenoyl-CoA + H2O (R04170, EC 4.2.1.17). Catalysed by enoyl-CoA hydratase: echA17, MDOR_26660, MDOR_29220; 3-hydroxyacyl-CoA dehydrogenase / enoyl-CoA hydratase / 3-hydroxybutyryl-CoA epimerase: MDOR_31700.
11) (S)-3-Hydroxydodecanoyl-CoA <=> 3-Oxododecanoyl-CoA. (S)-3-Hydroxydodecanoyl-CoA + NAD+ <=> 3-Oxododecanoyl-CoA + NADH + H+ (R04741, EC 1.1.1.35). Catalysed by 3-hydroxyacyl-CoA dehydrogenase / enoyl-CoA hydratase / 3-hydroxybutyryl-CoA epimerase: MDOR_31700.
12) 3-Oxododecanoyl-CoA <=> Decanoyl-CoA + Acetyl-CoA. Decanoyl-CoA + Acetyl-CoA <=> CoA + 3-Oxododecanoyl-CoA (R04742, EC 2.3.1.16). Catalysed by acetyl-CoA acyltransferase: MDOR_26960, MDOR_28760, ltp1.
13) Decanoyl-CoA => trans-Dec-2-enoyl-CoA. Decanoyl-CoA + FAD <=> trans-Dec-2-enoyl-CoA + FADH2 (R04754, EC 1.3.3.6, 1.3.8.7, 1.3.8.8). Catalysed by acyl-CoA oxidase: MDOR_25430; acyl-CoA dehydrogenase: MDOR_00720, MDOR_10810, MDOR_39220, MDOR_39540, MDOR_39670; long-chain-acyl-CoA dehydrogenase: MDOR_28740, MDOR_39700.
14) trans-Dec-2-enoyl-CoA <=> (S)-Hydroxydecanoyl-CoA. (S)-Hydroxydecanoyl-CoA <=> trans-Dec-2-enoyl-CoA + H2O (R04744, EC 4.2.1.17). Catalysed by enoyl-CoA hydratase: echA17, MDOR_26660, MDOR_29220; 3-hydroxyacyl-CoA dehydrogenase / enoyl-CoA hydratase / 3-hydroxybutyryl-CoA epimerase: MDOR_31700.
15) (S)-Hydroxydecanoyl-CoA <=> 3-Oxodecanoyl-CoA. Reaction R04743. No gene is listed for this step.
16) 3-Oxodecanoyl-CoA <=> Octanoyl-CoA + Acetyl-CoA. Octanoyl-CoA + Acetyl-CoA <=> CoA + 3-Oxodecanoyl-CoA (R03778, EC 2.3.1.16). Catalysed by acetyl-CoA acyltransferase: MDOR_26960, MDOR_28760, ltp1.
17) Octanoyl-CoA => trans-Oct-2-enoyl-CoA. Octanoyl-CoA + FAD <=> trans-Oct-2-enoyl-CoA + FADH2 (R03777, EC 1.3.3.6, 1.3.8.7, 1.3.8.8). Catalysed by acyl-CoA oxidase: MDOR_25430; acyl-CoA dehydrogenase: MDOR_00720, MDOR_10810, MDOR_39220, MDOR_39540, MDOR_39670; long-chain-acyl-CoA dehydrogenase: MDOR_28740, MDOR_39700.
18) trans-Oct-2-enoyl-CoA <=> (S)-3-Hydroxyoctanoyl-CoA. (S)-3-Hydroxyoctanoyl-CoA <=> trans-Oct-2-enoyl-CoA + H2O (R04746, EC 4.2.1.17). Catalysed by enoyl-CoA hydratase: echA17, MDOR_26660, MDOR_29220; 3-hydroxyacyl-CoA dehydrogenase / enoyl-CoA hydratase / 3-hydroxybutyryl-CoA epimerase: MDOR_31700.
19) (S)-3-Hydroxyoctanoyl-CoA <=> 3-Oxooctanoyl-CoA. (S)-3-Hydroxyoctanoyl-CoA + NAD+ <=> 3-Oxooctanoyl-CoA + NADH + H+ (R04745, EC 1.1.1.35). Catalysed by 3-hydroxyacyl-CoA dehydrogenase / enoyl-CoA hydratase / 3-hydroxybutyryl-CoA epimerase: MDOR_31700.
20) 3-Oxooctanoyl-CoA <=> Hexanoyl-CoA + Acetyl-CoA. Hexanoyl-CoA + Acetyl-CoA <=> CoA + 3-Oxooctanoyl-CoA (R04747, EC 2.3.1.16). Catalysed by acetyl-CoA acyltransferase: MDOR_26960, MDOR_28760, ltp1.
21) Hexanoyl-CoA => trans-Hex-2-enoyl-CoA. Hexanoyl-CoA + FAD <=> trans-Hex-2-enoyl-CoA + FADH2 (R04751, EC 1.3.3.6, 1.3.8.7, 1.3.8.8). Catalysed by acyl-CoA oxidase: MDOR_25430; acyl-CoA dehydrogenase: MDOR_00720, MDOR_10810, MDOR_39220, MDOR_39540, MDOR_39670; long-chain-acyl-CoA dehydrogenase: MDOR_28740, MDOR_39700.
22) trans-Hex-2-enoyl-CoA <=> (S)-Hydroxyhexanoyl-CoA. (S)-Hydroxyhexanoyl-CoA <=> trans-Hex-2-enoyl-CoA + H2O (R04749, EC 4.2.1.17). Catalysed by enoyl-CoA hydratase: echA17, MDOR_26660, MDOR_29220; 3-hydroxyacyl-CoA dehydrogenase / enoyl-CoA hydratase / 3-hydroxybutyryl-CoA epimerase: MDOR_31700.
23) (S)-Hydroxyhexanoyl-CoA <=> 3-Oxohexanoyl-CoA. (S)-Hydroxyhexanoyl-CoA + NAD+ <=> 3-Oxohexanoyl-CoA + NADH + H+ (R04748, EC 1.1.1.35). Catalysed by 3-hydroxyacyl-CoA dehydrogenase / enoyl-CoA hydratase / 3-hydroxybutyryl-CoA epimerase: MDOR_31700.
24) 3-Oxohexanoyl-CoA <=> Butanoyl-CoA + Acetyl-CoA. Acetyl-CoA + Butanoyl-CoA <=> CoA + 3-Oxohexanoyl-CoA (R01177, EC 2.3.1.16, 2.3.1.9). Catalysed by acetyl-CoA C-acetyltransferase: MDOR_00880, MDOR_12090, MDOR_20530, MDOR_25270, MDOR_27210, MDOR_29190, MDOR_31710, MDOR_39630; acetyl-CoA acyltransferase: MDOR_26960, MDOR_28760, ltp1.
25) Butanoyl-CoA => Crotonoyl-CoA. Butanoyl-CoA + FAD <=> FADH2 + Crotonoyl-CoA (R01175, EC 1.3.3.6, 1.3.8.7). Catalysed by acyl-CoA oxidase: MDOR_25430; acyl-CoA dehydrogenase: MDOR_00720, MDOR_10810, MDOR_39220, MDOR_39540, MDOR_39670.
26) Crotonoyl-CoA <=> (S)-3-Hydroxybutanoyl-CoA. (S)-3-Hydroxybutanoyl-CoA <=> Crotonoyl-CoA + H2O (R03026, EC 4.2.1.17). Catalysed by enoyl-CoA hydratase: echA17, MDOR_26660, MDOR_29220; 3-hydroxyacyl-CoA dehydrogenase / enoyl-CoA hydratase / 3-hydroxybutyryl-CoA epimerase: MDOR_31700.
27) (S)-3-Hydroxybutanoyl-CoA <=> Acetoacetyl-CoA. (S)-3-Hydroxybutanoyl-CoA + NAD+ <=> Acetoacetyl-CoA + NADH + H+ (R01975, EC 1.1.1.35). Catalysed by 3-hydroxyacyl-CoA dehydrogenase / enoyl-CoA hydratase / 3-hydroxybutyryl-CoA epimerase: MDOR_31700.
28) Acetoacetyl-CoA <=> Acetyl-CoA. 2 Acetyl-CoA <=> CoA + Acetoacetyl-CoA (R00238, EC 2.3.1.16, 2.3.1.9). Catalysed by acetyl-CoA C-acetyltransferase: MDOR_00880, MDOR_12090, MDOR_20530, MDOR_25270, MDOR_27210, MDOR_29190, MDOR_31710, MDOR_39630; acetyl-CoA acyltransferase: MDOR_26960, MDOR_28760, ltp1.

## Further reactions
- Hexadecanoic acid <=> Palmitoyl-CoA. ATP + Hexadecanoic acid + CoA <=> AMP + Palmitoyl-CoA + Diphosphate (R01280, EC 6.2.1.3). Catalysed by long-chain-fatty-acid---CoA ligase: MDOR_23970, MDOR_26410.
- (S)-3-Hydroxybutanoyl-CoA <=> (R)-3-Hydroxybutanoyl-CoA (R03276, EC 5.1.2.3). Catalysed by 3-hydroxyacyl-CoA dehydrogenase / enoyl-CoA hydratase / 3-hydroxybutyryl-CoA epimerase: MDOR_31700.
- Glutaryl-CoA => Crotonoyl-CoA. Glutaryl-CoA + FAD <=> FADH2 + Crotonoyl-CoA + CO2 (R02487, EC 1.3.8.6). Catalysed by glutaryl-CoA dehydrogenase: MDOR_29140.
- Primary alcohol <=> Aldehyde. Primary alcohol + NAD+ <=> Aldehyde + NADH + H+ (R00623, EC 1.1.1.1). Catalysed by alcohol dehydrogenase: MDOR_25280; alcohol dehydrogenase, propanol-preferring: MDOR_06980, MDOR_25110.
- Aldehyde <=> Fatty acid. Aldehyde + NAD+ + H2O <=> Fatty acid + NADH + H+ (R00631, EC 1.2.1.3). Catalysed by aldehyde dehydrogenase (NAD+): MDOR_31120, MDOR_39180.
- Oxidized rubredoxin => Reduced rubredoxin. 2 Reduced rubredoxin + NAD+ + H+ <=> 2 Oxidized rubredoxin + NADH (R02000, EC 1.18.1.3). Catalysed by 3-phenylpropionate/trans-cinnamate dioxygenase ferredoxin reductase component: MDOR_25200.

This pathway is Fatty acid degradation - Mycolicibacterium doricum.
KEGG pathway mdr00071
Class: Metabolism > Lipid metabolism

## Modules complete in this genome
- beta-Oxidation, acyl-CoA synthesis (M00086)
- beta-Oxidation (M00087)
